Reactions with no subsystem in Vibrio rumoiensis
Subsystem of 76258.3 (emmamglass/ProbioticsAndWomensHealth), a genome-scale metabolic model of Vibrio rumoiensis. It holds 109 reactions and 158 genes.
Gene identifiers with a prefix, such as vdb:AL552_09600, appear to be sequence matches in KEGG and can belong to other species.

reaction | equation | compartment | EC | gene rule | PMID
rxn31394_c: Udp Glucose Nad 6 Oxidoreductase | UDP-glucose + H2O + NAD → UDPglucuronate + NADH + 4 H+ | cytosol | - | vdb:AL552_09600 or psi:S70_10665 | -
rxn16623_c: 4-amino-4-deoxy-alpha-L-arabinopyranosyl ditrans,octacis-undecaprenyl phosphate:KDO2-lipid A 4-amino-4-deoxy-alpha-L-arabinopyranosyltransferase | kdo2-lipid a + Undecaprenyl phosphate alpha-L-Ara4N ⇌ alpha-Kdo-(2->4)-alpha-Kdo-(2->6)-[4-P-L-Ara4N]-lipid A + (2Z,6Z,10Z,14Z,18Z,22Z,26Z,30Z,34E,38E)-3,7,11,15,19,23,27,31,35,39,43-undecamethyltetratetraconta-2,6,10,14,18,22,26,30,34,38,42-undecaen-1-yl phosphate | cytosol | 2.4.2.43 | dsa:Desal_2867 or hym:N008_03315 | -
rxn22826_c: Undecaprenyl Phosphate-Alpha-L-Ara4N Transferase | Lipid IV(A) + Undecaprenyl phosphate alpha-L-Ara4N ⇌ Lipid IIA + (2Z,6Z,10Z,14Z,18Z,22Z,26Z,30Z,34E,38E)-3,7,11,15,19,23,27,31,35,39,43-undecamethyltetratetraconta-2,6,10,14,18,22,26,30,34,38,42-undecaen-1-yl phosphate | cytosol | 2.4.2.43 | dsa:Desal_2867 or hym:N008_03315 | -
rxn22827_c: Undecaprenyl Phosphate-Alpha-L-Ara4N Transferase | kdo2-lipid iva + Undecaprenyl phosphate alpha-L-Ara4N ⇌ 4'-alpha-L-Ara4N-alpha-KDO-(2->4)-alpha-KDO-(2->6)-lipid IVA + (2Z,6Z,10Z,14Z,18Z,22Z,26Z,30Z,34E,38E)-3,7,11,15,19,23,27,31,35,39,43-undecamethyltetratetraconta-2,6,10,14,18,22,26,30,34,38,42-undecaen-1-yl phosphate | cytosol | 2.4.2.43 | dsa:Desal_2867 or hym:N008_03315 | -
rxn03372_c: ATP:adenylylsulfate 3'-phosphotransferase | Adenylylselenate + ATP ⇌ 3'-Phosphoadenylylselenate + ADP + H+ | cytosol | 2.7.1.25 | vex:VEA_001704 or brc:BCCGELA001_32535 or sno:Snov_3279 or cad:Curi_c25190 or ksc:CD178_02331 or lug:FPZ22_04235 or taz:TREAZ_1731 | -
rxn06522_c: Monocarboxylic acid amide amidohydrolase | Monocarboxylic acid amide + H2O ⇌ NH3 + Carboxylic acid | cytosol | 3.5.1.4 | rge:RGE_07010 or vei:Veis_0353 or lagg:B0E33_10030 | -
rxn14132_c: [enzyme]-S-sulfanylcysteine:tRNA-uridine sulfurtransferase(ATP-hydrolysing) | tRNA uridine + C15812 + ATP ⇌ tRNA containing s2U + C15811 + PPi + AMP | cytosol | 2.8.1.4 | fph:Fphi_1863 or vta:A1659 or rxy:Rxyl_1354 | -
rxn28381_c: Histidinol dehydrogenase | H2O + 2 NAD + L-Histidinol ⇌ 2 NADH + 3 H+ + L-Histidine | cytosol | 1.1.1.23 | vni:VIBNI_A2291 | -
protein_rxn: Protein biosynthesis | 0.5 L-Alanine + 0.25 L-Arginine + 0.5 L-Asparagine + 0.5 L-Aspartate + 0.05 L-Cysteine + 0.25 L-Glutamine + 0.5 L-Glutamate + 0.5 Glycine + 0.05 L-Histidine + 0.5 L-Isoleucine + 0.5 L-Leucine + 0.5 L-Lysine + 0.25 L-Methionine + 0.5 L-Phenylalanine + 0.25 L-Proline + 0.5 L-Serine + 0.5 L-Threonine + 0.05 L-Tryptophan + 0.25 L-Tyrosine + 0.5 L-Valine + H2O + 20 ATP → Protein biosynthesis + 20 ADP + 20 Phosphate | cytosol | - | - | -
biomass_GmPos: Biomass Reaction | 0.4 Protein biosynthesis + 0.15 RNA transcription + 0.05 DNA replication + 0.05 Lipid + 0.2 Cell Wall polymer + 0.2 Cofactor Pool + 20 H2O + 20 ATP → Biomass + 20 ADP + 20 Phosphate | cytosol | - | - | -
rxn03431_c: rxn03431 | NA 1986 + Pyrroloquinoline-quinone → PQQH2 + 2-Propyn-1-al | cytosol | 1.1.2.8 | dge:Dgeo_1149 | -
rxn32956_c: 2-Propyn-1-al:NAD+ oxidoreductase | H2O + NAD + 2-Propyn-1-al ⇌ Propynoate + NADH + 2 H+ | cytosol | 1.2.1.3 | sld:T261_0279 or bxe:Bxe_A0172 | -
rxn26310_c: Pled | 2 GTP ⇌ 2 PPi + 2 H+ + cdiGMP | cytosol | 2.7.7.65 | kst:KSMBR1_1896 or cpaf:C6V80_04745 or asoc:CB4_03438 or pin:Ping_2916 or mev:Metev_1159 or ask:EI285_05255 or gsb:GSUB_11755 or tjr:TherJR_1765 or orm:HTY61_05640 or dth:DICTH_0403 or byi:BYI23_D007100 or mari:ACP86_07265 or syj:D082_17190 or plz:S4054249_03545 or apai:APAC_2235 or sun:SUN_0838 or mme:Marme_1643 or agi:FSB73_00420 or pace:A6070_10080 or mpy:Mpsy_1340 or msd:MYSTI_04200 or cst:CLOST_2418 or gpi:GPICK_00345 or dsd:GD606_09945 or halo:BWR19_18545 or des:DSOUD_1479 or ask:EI285_02095 | -
rxn26073_c: Phosphodiesterase (Misleading) | cdiGMP + H2O ⇌ 5'-Phosphoguanylyl(3'->5')guanosine + H+ | cytosol | 3.1.4.52 | eum:ECUMN_0354 or eoc:CE10_4853 or gxy:GLX_14440 or gxl:H845_206 or eun:UMNK88_pEnt24 or pzu:PHZ_c0552 or end:A4308_12515 or vmi:AL543_17565 or vqi:CCZ37_04540 or setc:CFSAN001921_24510 | -
rxn15529_c: Acyl-CoA:methylmalonyl-CoA C-acyltransferase (decarboxylating, oxoacyl- and enoyl-reducing) | L-methylmalonyl-CoA + Acyl-CoA + NADPH + 4 H+ ⇌ Multi-methyl-branched acyl-CoA + H2O + NADP + CoA + CO2 | cytosol | 2.3.1.111 | src:M271_05855 | -
rxn15544_c: R05659 | 2-Inosose → D-2,3-Diketo 4-deoxy-epi-inositol + H2O | cytosol | - | bmq:BMQ_3477 | -
rxn06429_c: NADH:(quinone-acceptor) oxidoreductase | Vitamin K + NADH + H+ ⇌ Reduced Vitamin K + NAD | cytosol | 1.6.5.2 | cvi:CV_0290 or esj:SJ05684_b55300 or vaf:D1115_04215 or vro:BSZ04_00120 | -
rxn16334_c: menaquinol:O2 oxidoreductase (H+-transporting) | O2 + 2 Menaquinol ⇌ 2 H2O + 2 mql7 | cytosol | 1.10.3.12 | gte:GTCCBUS3UF5_38710 or grc:GI584_17615 or cohn:KCTCHS21_56640 or anx:ACH33_00660 | -
rxn00671_c: 2-Methyl-3-oxopropanoate:NAD+ oxidoreductase (CoA-propanoylating) | 3-Oxo-2-methylpropanoate + NAD + CoA ⇌ NADH + CO2 + Propionyl-CoA | cytosol | 1.2.1.27 | vfl:AL536_14715 | -
rxn12059_c: Plastoquinol:oxidized-plastocyanin oxidoreductase | Plastoquinol-9 + 2 Oxidized plastocyanin ⇌ Plastoquinone A + 2 Reduced plastocyanin + 2 H+ | cytosol | 1.10.9.1 | ter:Tery_1799 | -
rxn11995_c: Plastoquinol:oxidized-plastocyanin oxidoreductase | Plastoquinol-1 + 2 Oxidized plastocyanin ⇌ Plastoquinone-1 + 2 H+ + 2 Reduced plastocyanin | cytosol | 1.10.9.1 | ter:Tery_1799 | -
rxn32810_c: 3'(2'),5'-BISPHOSPHATE-NUCLEOTIDASE-RXN | H2O + Adenosine 3-5-bisphosphate → Phosphate + AMP | cytosol | 3.1.3.7 | kst:KSMBR1_2007 or brm:Bmur_0318 or dal:Dalk_2742 or vni:VIBNI_A1278 or vna:PN96_12645 | -
rxn16221_c: CTP:tRNA cytidylyltransferase | tRNA with a 3' cytidine + CTP ⇌ tRNA with a 3' CC + PPi + H+ | cytosol | 2.7.7.72 | vni:VIBNI_A0186 or bba:Bd1820 or salq:SYNTR_1310 | -
rxn16223_c: ATP:tRNA adenylyltransferase | tRNA with a 3' CC + ATP ⇌ tRNA with a 3' CCA end + PPi + H+ | cytosol | 2.7.7.72 | vni:VIBNI_A0186 or bba:Bd1820 or salq:SYNTR_1310 | -
rxn03092_c: 4-Carboxy-2-oxo-3-hexenedioate delta2,delta4-2-oxo,delta3-isomerase | 4-Carboxy-2-oxo-3-hexenedioate ⇌ 4-Carboxy-2-hydroxyhexa-2,4-dienedioate | cytosol | 5.3.3.10 | vta:A2869 | -
rxn03264_c: Atp:L-Selenomethione S-Adenosyltransferase | H2O + ATP + Selenomethionine ⇌ Se-Adenosylselenomethionine + Phosphate + PPi + H+ | cytosol | 2.5.1.6 | vsc:VSVS12_02845 | -
rxn11663_c: 4-(phosphonooxy)threonine:NAD oxidoreductase | NAD + 4-(Phosphonooxy)-threonine → NADH + CO2 + 3-Amino-2-oxopropyl phosphate | cytosol | 1.1.1.262 | rhj:HZY79_12550 or vsp:VS_0371 | -
rxn34191_c: Acylphosphatase | H2O + 1,3-Bisphospho-D-glycerate → 3-Phosphoglycerate + Phosphate + H+ | cytosol | 3.6.1.7 | vna:PN96_05480 | -
rxn15078_c: 6-Phospho-Beta-D-Glucosyl-(1->4)-D-Glucose 6-Phosphoglucohydrolase | cellobiose 6-phoshate + H2O ⇌ beta-D-Glucose + beta-D-Glucose 6-phosphate | cytosol | 3.2.1.86 | ppr:PBPRB2006 or vsh:BSZ05_24530 | -
rxn33241_c: O3-Acetyl-L-serine acetate-lyase (adding hydrogen sulfide) | H2S2O3 + O-Acetyl-L-serine + trdrd ⇌ Sulfite + Acetate + H+ + L-Cysteine + trdox | cytosol | 2.5.1.47, 2.5.1.49 | vfu:vfu_A01410 or pfla:Pflav_073950 or vni:VIBNI_A2625 | -
rxn16317_c: acetate:[acyl-carrier-protein] ligase (AMP-forming) | ATP + Acetate + ACP ⇌ PPi + AMP + H+ + Acetyl-ACP | cytosol | 6.2.1.35 | - | -
rxn31408_c: Hydrogen Sulfide Nadp Oxidoreductase | 3 H2O + NADP + H2S ⇌ NADPH + 5 H+ + Sulfite | cytosol | - | vnl:D3H41_14825 or vhr:AL538_07660 or mll:B1R94_18400 or bby:CY96_22940 | -
rxn32907_c: O-Succinylhomoserine (Thiol)-Lyase | L-Cysteine + O-Succinyl-L-homoserine → Cystathionine + Succinate + H+ | cytosol | 2.5.1.48 | vhr:AL538_07860 | -
rxn34775_c: Melibiose Galactohydrolase (Glc-A) | H2O + Melibiose ⇌ Galactose + ALPHA-D-GLUCOSE | cytosol | - | slk:SLUN_20660 | -
rxn29965_c: B-Galactosidase | D-Glucose + Galactose → LACT + H2O | cytosol | 3.2.1.108, 3.2.1.23 | lrs:PX52LOC_03356 or grc:GI584_08315 or vbh:CMV30_06060 | -
rxn32605_c: dTDPglucose 4-epimerase | dTDPglucose ⇌ dTDP-galactose | cytosol | 5.1.3.2 | bli:BL03353 or vdb:AL552_07110 or vhr:AL538_05895 | -
rxn32425_c: Cyanoglycoside glucohydrolase | Cyanoglycoside + H2O ⇌ Cyanohydrin + D-Glucose | cytosol | 3.2.1.21 | noa:BKM31_32915 or now:GBF35_11770 or ppr:PBPRA0461 | -
rxn38078_c: Dihydrolipoamide Dehydrogenase | NAD + Dihydrolipoamide ⇌ NADH + H+ + Lipoamide | cytosol | 1.8.1.4 | aoe:Clos_2147 or vfi:VF_2178 | -
rxn38276_c: PYRUVATEDECARB-RXN | Lipoamide + Pyruvate + H+ → S-Acetyldihydrolipoamide + CO2 | cytosol | 1.2.4.1 | vna:PN96_01335 | -
rxn30541_c: 3-Methyl-2-Oxobutanoate:Lipoamide Oxidoreductase(Decarboxylating And Acceptor-2-Methylpropanoylating) | H+ + 3-Methyl-2-oxobutanoate + Lipoamide → S-(2-Methylpropionyl)-dihydrolipoamide + CO2 | cytosol | 1.2.4.4 | sta:STHERM_c19760 or vbs:EGM51_15505 | -
rxn31250_c: 2-oxoisovalerate dehydrogenase, putative / 3-methyl-2-oxobutanoate dehydrogenase, putative / branched-chain alpha-keto acid dehydrogenase E1 alpha subunit, putative | 2-Oxo-3-methylvalerate + H+ + Lipoamide ⇌ S-(2-Methylbutanoyl)-dihydrolipoamide + CO2 | cytosol | 1.2.4.4 | sta:STHERM_c19760 or vbs:EGM51_15505 | -
rxn34626_c: (S)-2-Acetolactate pyruvate-lyase (carboxylating) | Pyruvate + 2-Hydroxyethyl-ThPP ⇌ TPP + (2S)-2-hydroxy-2-methyl-3-oxobutanoate | cytosol | 2.2.1.6 | vsh:BSZ05_06185 or pgb:H744_2c0289 or saly:E8E00_01505 or vbr:A6E01_01685 | -
rxn31792_c: (S)-2-Aceto-2-hydroxybutanoate pyruvate-lyase (carboxylating) | 2-Oxobutyrate + 2-Hydroxyethyl-ThPP ⇌ TPP + 2-Aceto-2-hydroxybutanoate | cytosol | 2.2.1.6 | vsh:BSZ05_06185 or pgb:H744_2c0289 or saly:E8E00_01505 or vbr:A6E01_01685 | -
rxn33391_c: 2-Acetolactate pyruvate-lyase (carboxylating) | Pyruvate + 2-Hydroxyethyl-ThPP ⇌ TPP + ALCTT | cytosol | 2.2.1.6 | pgb:H744_2c0289 or saly:E8E00_01505 or vbr:A6E01_01685 | -
rxn02875_c: N-Acetylmuramoyl-Ala amidohydrolase | N-Acetylmuramoyl-Ala + H2O ⇌ N-Acetyl-D-muramoate + L-Alanine | cytosol | 3.5.1.28 | vni:VIBNI_A3221 or miq:B5D77_08715 or spdr:G6053_23675 or cth:Cthe_0605 or vas:GT360_13010 or ruk:A4V00_09040 | -
rxn35518_c: Aconitate Hydratase, Glyoxysome | Citrate ⇌ Isocitrate | cytosol | 4.2.1.3 | hjo:AY555_04600 or vex:VEA_002570 or hyf:DTO96_101282 | -
rxn31228_c: Alpha-Amylase, Amy3, Putative / 1,4-Alpha-D-Glucan Glucanohydrolase, Putative | Starch ⇌ Dextrin | cytosol | 3.2.1.1 | vas:GT360_05505 | -
rxn31397_c: Methanol Hydrogen Peroxide Oxidoreductase | H2O2 + Methanol → 2 H2O + Formaldehyde | cytosol | 1.11.1.21, 1.11.1.6, 1.11.1.7 | gsn:YC6258_04616 or otk:C6570_02140 | -
rxn06485_c: tRNA-guanine:queuine tRNA-ribosyltransferase | Base Q + tRNA guanine ⇌ tRNA queuine + Guanine | cytosol | 2.4.2.29 | vfl:AL536_17195 or psf:PSE_3210 | -
rxn16520_c: UDP-N-acetyl-D-glucosamine:protein-O-beta-N-acetyl-D-glucosaminyl transferase | [Protein]-L-serine + UDP-N-acetylglucosamine ⇌ [Protein]-3-O-(N-acetyl-D-glucosaminyl)-L-serine + UDP | cytosol | 2.4.1.255 | app:CAP2UW1_1847 | -
rxn06817_c: (5-L-Glutamyl)-Peptide:Se-Methylselenocysteine 5-Glutamyltransferase | Se-Methylselenocysteine + (5-L-Glutamyl)-peptide ⇌ 5-L-Glutamyl-Se-methylselenocysteine + Peptide | cytosol | 2.3.2.2 | pur:AOC03_00885 | -
rxn31675_c: gamma-glutamyltranspeptidase family protein | Leukotriene C4 + H2O ⇌ LTD4 + 2-Aminoglutaric acid | cytosol | 2.3.2.2 | pur:AOC03_00885 | -
rxn31443_c: Gamma Glutamyl Beta Aminopropiononitrile Amidohydrolase | 2-Aminoglutaric acid + H+ + L-3-Cyanoalanine → gamma-Glutamyl-3-aminopropiononitrile + H2O + CO2 | cytosol | - | pur:AOC03_00885 | -
rxn03282_c: rxn03282 | 5beta-Cholestane-3alpha,7alpha,26-triol + NAD ⇌ NADH + H+ + 3alpha,7alpha-Dihydroxy-5beta-cholestan-26-al | cytosol | 1.1.1.1 | lros:LROSL1_0550 or reh:H16_B1699 or pca:Pcar_2506 | -
rxn33557_c: 3alpha,7alpha-Dihydroxy-5beta-cholestan-26-al:NAD+ oxidoreductase | 3alpha,7alpha-Dihydroxy-5beta-cholestan-26-al + H2O + NAD ⇌ 3alpha,7alpha-Dihydroxy-5beta-cholestanate + NADH + 2 H+ | cytosol | 1.2.1.3 | sld:T261_0279 or bxe:Bxe_A0172 | -
rxn31528_c: Protein N6 Octanoyl Lysine Sulfur Sulfurtransferase | 2 S + S-Adenosyl-L-methionine + Protein N6-(octanoyl)lysine ⇌ Protein N6-(lipoyl)lysine + L-Methionine + H+ + 5'-Deoxyadenosine | cytosol | - | vcy:IX92_11635 | -
rxn01684_c: Purine-Nucleoside:Phosphate Ribosyltransferase | Purine + Ribose 1-phosphate → Nebularine + Phosphate | cytosol | 2.4.2.1 | apv:Apar_0977 or vsh:BSZ05_09745 | -
rxn33497_c: Fructokinase | ATP + D-Fructose ⇌ ADP + H+ + D-fructose-6-phosphate | cytosol | 2.7.1.1, 2.7.1.4 | pdz:HHA33_09540 or vaf:D1115_04675 | -
rxn13976_c: tRNA containing 5-carboxymethylaminomethyl-2-thiouridine:oxygenoxidoreductase | tRNA containing cnm5s2U + H2O + O2 ⇌ tRNA containing 5-aminomethyl-2-thiouridine + H2O2 + Glyoxalate | cytosol | 1.5.3.- | vtu:IX91_04560 | -
rxn14216_c: S-adenosyl-L-methionine:tRNA 5-methylaminomethyl-2-thiouridinemethyltransferase | tRNA containing 5-aminomethyl-2-thiouridine + S-Adenosyl-L-methionine ⇌ tRNA containing 5-methylaminomethyl-2-thiouridylate + S-Adenosyl-homocysteine + H+ | cytosol | 2.1.1.61 | vtu:IX91_04560 | -
rxn34789_c: glutathione-disulfide reductase | NADH + H+ + Oxidized glutathione ⇌ NAD + 2 GSH | cytosol | 1.8.1.7 | vfi:VF_2489 | -
rxn31476_c: R05617_c | 37 1-4-Dihydroxy-2-naphthoate + 14 Farnesylfarnesylgeraniol ⇌ 27 CO2 + 14 PPi + 135 H+ + 47 2dmmq7 | cytosol | - | vsp:VS_2903 | -
rxn15882_c: ATP:N-acetyl-D-glucosamine 1-phosphotransferase | ATP + N-Acetyl-beta-D-glucosamine ⇌ ADP + H+ + 2-acetamido-2-deoxy-1-O-phosphonato-alpha-D-glucopyranose | cytosol | 2.7.1.162 | same:SAMCFNEI73_Ch0038 or pdt:Prede_2170 | -
rxn16785_c: N,N'-diacetylchitobiose:phosphate N-acetyl-D-glucosaminyltransferase | 2-acetamido-2-deoxy-1-O-phosphonato-alpha-D-glucopyranose + N-Acetyl-beta-D-glucosamine → Phosphate + Chitobiose | cytosol | 2.4.1.280 | vtu:IX91_02445 | -
rxn02030_c: Acetaldehyde oxime hydro-lyase | Aldoxime ⇌ H2O + R-CN | cytosol | 4.99.1.5 | noh:G5V57_16060 | -
rxn31437_c: Nicotinate Nucleotide Pyrophosphate Phosphoribosyltransferase Carboxylating | H+ + 5 PRPP + 3 Quinolinate → 6 PPi + 13 CO + 3 Nicotinate ribonucleotide | cytosol | - | vpb:VPBB_2344 | -
rxn10105_c: Fatty acid oxidation (tetradecanoate) | 6 NADH + PPi + AMP + 7 Acetyl-CoA + 7 H+ + 6 FADH2 → Myristic acid + 6 H2O + ATP + 6 NAD + 7 CoA + 6 FAD | cytosol | - | - | -
rxn09124_c: Phospholipase A1 (phosphatidate, n-C14:0) (periplasm) | H2O + 1,2-ditetradecanoyl-sn-glycerol 3-phosphate ⇌ 2-tetradecanoyl-sn-glycerol 3-phosphate + H+ + Myristic acid | cytosol | 3.1.1.32 | - | -
rxn08818_c: Lysophospholipase L2 (2-acylglycerophosphotidate, n-C14:0) | H2O + 2-tetradecanoyl-sn-glycerol 3-phosphate ⇌ 2 H+ + Glycerol-3-phosphate + Myristic acid | cytosol | 3.1.1.5 | - | -
rxn08820_c: Lysophospholipase L2 (2-acylglycerophosphotidate, n-C16:0) | 2-hexadecanoyl-sn-glycerol 3-phosphate + H2O ⇌ 2 H+ + Glycerol-3-phosphate + Palmitate | cytosol | 3.1.1.5 | - | -
rxn09111_c: Phosphatidylglycerol synthase (n-C16:0) | CDP-1,2-dihexadecanoylglycerol + Glycerol-3-phosphate ⇌ Phosphatidylglycerophosphate dihexadecanoyl + CMP | cytosol | 2.7.8.5 | - | -
lipid_rxn: Lipid composition | 0.005 Phosphatidylglycerophosphate ditetradecanoyl + 0.005 Diglucosyl-1,2 dimyristoylglycerol + 0.005 Phosphatidylglycerophosphate dihexadecanoyl + 0.005 Phosphatidylglycerol dioctadecanoyl + 0.005 Diglucosyl-1,2 dipalmitoylglycerol + 0.005 Monoglucosyl-1,2 dipalmitoylglycerol + 0.005 Monoglucosyl-1,2 dimyristoylglycerol → Lipid | cytosol | - | - | -
rxn08801_c: Lysophospholipase L1 (2-acylglycerophosphotidate, n-C18:0) (periplasm) | H2O + 1-octadecanoyl-sn-glycerol 3-phosphate ⇌ H+ + Glycerol-3-phosphate + ocdca | cytosol | 3.1.1.5 | - | -
rxn09109_c: Phosphatidylglycerol synthase (n-C14:0) | Glycerol-3-phosphate + CDP-1,2-ditetradecanoylglycerol ⇌ CMP + Phosphatidylglycerophosphate ditetradecanoyl | cytosol | 2.7.8.5 | - | -
rxn09149_c: Phospholipase A2 (phosphatidate, n-C18:0) (periplasm) | 1,2-dioctadecanoyl-sn-glycerol 3-phosphate + H2O ⇌ ocdca + 1-octadecanoyl-sn-glycerol 3-phosphate + 2 H+ | cytosol | 3.1.1.4 | - | -
rxn09126_c: Phospholipase A1 (phosphatidate, n-C16:0) (periplasm) | H2O + 1,2-dihexadecanoyl-sn-glycerol 3-phosphate ⇌ H+ + Palmitate + 2-hexadecanoyl-sn-glycerol 3-phosphate | cytosol | 3.1.1.32 | - | -
rxn10281_c: myristoyl-UDP-glucosyltransferase (monoglucosyl) | 1,2-Diacyl-sn-glycerol ditetradecanoyl + UDP-glucose ⇌ Monoglucosyl-1,2 dimyristoylglycerol + UDP | cytosol | - | - | -
rxn10272_c: myristoyl-UDP-glucosyltransferase (diglucosyl) | UDP-glucose + Monoglucosyl-1,2 dimyristoylglycerol ⇌ UDP + Diglucosyl-1,2 dimyristoylglycerol | cytosol | - | - | -
rxn11036_c: rxn11036 | H2O + ATP + CO2 + Dimethylacryloyl-CoA → 3-Methylglutaconyl-CoA + ADP + Phosphate + 2 H+ | cytosol | - | - | -
rxn10053_c: phosphoribosylaminoimidazole carboxylase (ATP-dependent) | H2O + ATP + CO2 + AIR → ADP + Phosphate + 2 H+ + 5'-Phosphoribosyl-4-carboxy-5-aminoimidazole | cytosol | - | - | -
peptidoglycan_rxn: Peptidoglycan synthesis | Undecaprenyl-diphospho-N-acetylmuramoyl-(N-acetylglucosamine)-L-alanyl-gamma-D-glutamyl-L-lysyl-D-alanyl-D-alanine + Undecaprenyl-diphospho-N-acetylmuramoyl--N-acetylglucosamine-L-ala-D-glu-meso-2-6-diaminopimeloyl-D-ala-D-ala + 4 ATP + H2O → generic peptidoglycan (mass) + Bactoprenyl diphosphate + 0.5 D-Alanine + 4 ADP + 4 Phosphate | cytosol | - | - | -
GmNeg_cellwall: Gram negative cell wall biosynthesis | 0.05 generic peptidoglycan (mass) + 2 lipopolysaccharide (Ecoli) → Cell Wall polymer | cytosol | - | - | -
GmPos_cellwall: Gram positive cell wall biosynthesis | 0.05 Teichoic acid + 1.5 generic peptidoglycan (mass) → Cell Wall polymer | cytosol | - | - | -
dna_rxn: DNA replication | dATP + 0.5 dCTP + TTP + 0.5 dGTP + 4 ATP + H2O → DNA replication + 4 ADP + 4 Phosphate + PPi | cytosol | - | - | -
rxn09616_c: mevalonate kinase (ctp) | Mevalonic acid + CTP ⇌ 5-phosphomevalonate + H+ + CDP | cytosol | - | - | -
rxn10088_c: Lipopolysaccharide synthesis (Ecoli) | 2 CDPethanolamine + 2 UDP-glucose + 4 H+ + 3 CMP-KDO + kdo2-lipid a + 3 ADP-L-glycero-D-manno-heptose ⇌ lipopolysaccharide (Ecoli) + 3 ADP + 2 UDP + 3 CMP + 2 CDP | cytosol | - | - | -
rna_rxn: RNA transcription | 0.5 CTP + 0.5 UTP + 2 ATP + 0.5 GTP + H2O → RNA transcription + 2 ADP + 2 Phosphate + PPi | cytosol | - | - | -
rxn10104_c: Fatty acid oxidation (n-C16:0) | 7 NADH + PPi + AMP + 8 Acetyl-CoA + 8 H+ + 7 FADH2 → 7 H2O + ATP + 7 NAD + 8 CoA + 7 FAD + Palmitate | cytosol | - | - | -
rxn08295_c: diacylglycerol kinase (n-C14:0) | ATP + 1,2-Diacyl-sn-glycerol ditetradecanoyl ⇌ 1,2-ditetradecanoyl-sn-glycerol 3-phosphate + ADP | cytosol | 2.7.1.107 | - | -
rxn08307_c: CDP-diacylglycerol synthetase (n-C14:0) | CTP + 1,2-ditetradecanoyl-sn-glycerol 3-phosphate ⇌ CDP-1,2-ditetradecanoylglycerol + PPi + H+ | cytosol | 2.7.7.41 | - | -
rxn18910_c: Sodium Pump | H2O [extracellular] + 2 K+ [extracellular] + 3 Na+ [extracellular] + ATP [cytosol] ⇌ ADP [cytosol] + Phosphate [cytosol] + H+ [cytosol] + 2 K+ [cytosol] + 3 Na+ [cytosol] | several | 3.6.3.9, 7.2.2.l | - | -
rxn10280_c: palmitoyl-UDP-glucosyltransferase (monoglucosyl) | 1,2-Diacyl-sn-glycerol dihexadecanoyl + UDP-glucose ⇌ UDP + Monoglucosyl-1,2 dipalmitoylglycerol | cytosol | - | - | -
rxn10271_c: palmitoyl-UDP-glucosyltransferase (diglucosyl) | Monoglucosyl-1,2 dipalmitoylglycerol + UDP-glucose ⇌ Diglucosyl-1,2 dipalmitoylglycerol + UDP | cytosol | - | - | -
teichoicacid_rxn: Teichoic acid biosynthesis | N-Acetyl-beta-D-mannosaminyl-1,4-N-acetyl-D- glucosaminyldiphosphoundecaprenol + CDPglycerol → Teichoic acid + CMP | cytosol | - | - | -
rxn10106_c: Fatty acid oxidation (octadecanoate) | 8 NADH + PPi + AMP + 9 Acetyl-CoA + 9 H+ + 8 FADH2 → 8 H2O + ATP + 8 NAD + 9 CoA + 8 FAD + ocdca | cytosol | - | - | -
rxn35957_c: alcohol dehydrogenase [NAD(P)+] | Fenchyl alcohol + NADP + H+ ⇌ (R)-(+)-Citronellal + NADPH | cytosol | 1.1.1.71 | - | -
rxn36480_c: Aldehyde Dehydrogenase [Nad(P)+] | H2O + NAD + (R)-(+)-Citronellal ⇌ NADH + Decanoate | cytosol | 1.2.1.5 | - | -
rxn34879_c: diacylglycerol kinase (n-C16:0) | ATP + 1,2-Diacyl-sn-glycerol dihexadecanoyl ⇌ 1,2-dihexadecanoyl-sn-glycerol 3-phosphate + ADP | cytosol | 2.7.1.107 | - | -
rxn08309_c: CDP-diacylglycerol synthetase (n-C16:0) | CTP + 1,2-dihexadecanoyl-sn-glycerol 3-phosphate ⇌ PPi + H+ + CDP-1,2-dihexadecanoylglycerol | cytosol | 2.7.7.41 | - | -
rxn06418_c: Hydrogen selenide:NADP+ oxidoreductase | 3 H2O + 3 NADPH + Selenide ⇌ 3 NADP + 10 H+ + Selenite | cytosol | 1.8.1.2 | - | -
rxn33884_c: Cytochrome C Oxidase | O2 + 4 Cytochrome c2+ + 4 H+ ⇌ 4 Cytochrome c3+ + 2 H2O | cytosol | 1.7.2.1, 1.9.3.1 | spoi:IMCC21906_00544 or hhy:Halhy_4875 or vvu:VV2_0565 or vbr:A6E01_13330 or vag:N646_4629 or hyr:BSY239_3393 or spik:EXU85_01310 | -
rxn14173_c: Nitrite:(acceptor) oxidoreductase | H2O + Nitrite + 2 Cytochrome c3+ ⇌ Nitrate + 3 H+ + 2 Cytochrome c2+ | cytosol | 1.7.99.4 | vro:BSZ04_07665 or opf:CBP31_02170 or csz:CSSP291_07365 | -
rxn34708_c: biotin carboxylase | ATP + H2CO3 + Holo-[carboxylase] ⇌ Carboxybiotin-carboxyl-carrier protein + ADP + Phosphate + H+ | cytosol | 6.3.4.14 | vna:PN96_14195 | -
rxn34705_c: Acetyl-Coa Carboxylase (Biotin-Dependent) | Acetyl-CoA + Carboxybiotin-carboxyl-carrier protein ⇌ Malonyl-CoA + Holo-[carboxylase] | cytosol | 6.4.1.2 | vqi:CCZ37_04230 or vni:VIBNI_A2488 | -
rxn08521_c: Reduced-Riboflavin:Nad+ Oxidoreductase | NADH + 2 H+ + Riboflavin ⇌ Reduced riboflavin + NAD | cytosol | 1.5.1.30, 1.5.1.41 | vro:BSZ04_23795 | -
rxn03976_c: reduced-riboflavin:NADP+ oxidoreductase | Reduced riboflavin + NADP ⇌ NADPH + 2 H+ + Riboflavin | cytosol | 1.5.1.30, 1.5.1.41 | vro:BSZ04_23795 | -
cofactor_rxn: Cofactor Pool | 0.005 Na+ + 0.005 K+ + 0.005 BIOT + 0.005 PAN + 0.005 Pyridoxol + 0.005 Folate + 0.005 Nicotinamide + 0.005 ABEE + 0.005 Riboflavin + 0.005 Thiamin + 0.005 Co2+ + 0.005 Mn2+ + 0.005 Mg + 0.005 Ca2+ + 0.005 Fe2+ + 0.005 Cl- + 0.005 Acetyl-CoA + 0.0005 CoA + 0.0005 FAD + 0.005 NAD + 0.005 NADH + 0.005 NADP + 0.005 NADPH + 0.005 ATP + 0.005 ADP + 0.5 Phosphate + 0.005 PPi + 0.005 GTP + 0.005 GDP → Cofactor Pool | cytosol | - | - | -
rxn08224_c: cardiolipin hydrolase (periplasm, n-C18:0) | cardiolipin tetraoctadecanoyl + H2O ⇌ Phosphatidylglycerol dioctadecanoyl + 1,2-dioctadecanoyl-sn-glycerol 3-phosphate | cytosol | - | - | -
rxn08231_c: cardiolipin synthase (periplasmic, n-C18:0) | 2 Phosphatidylglycerol dioctadecanoyl ⇌ Glycerol + cardiolipin tetraoctadecanoyl | cytosol | - | - | -